IMP biosynthesis via salvage pathway in Blastococcus mobilis

Class: Purine metabolism. Proteins placed by automatic annotation (unreviewed entries).

Sub-pathway: IMP from hypoxanthine
Step 1 of 1: hypoxanthine phosphoribosyltransferase (EC 2.4.2.8). Genes: SAMN06272737_105168 (A0A238VY92)
  IMP + diphosphate = hypoxanthine + 5-phospho-alpha-D-ribose 1-diphosphate [RHEA:17973]
  GMP + diphosphate = guanine + 5-phospho-alpha-D-ribose 1-diphosphate [RHEA:25424]
